Nitrogen metabolism in Virgibacillus pantothenticus DSM 26
Subsystem of EMBL GEMs Virgibacillus pantothenticus DSM 26, a genome-scale metabolic model of Virgibacillus pantothenticus DSM 26. It holds 3 reactions and 2 genes.
The model file names no subsystems; reactions are grouped by the subsystem or pathway that their identifiers have in BiGG, VMH, KEGG or MetaCyc, so a group may be only a fragment of its pathway.

reaction | equation | compartment | EC | gene rule | PMID
CBMKr: Carbamate kinase | ATP + CO2 + Ammonium ⇌ ADP + Carbamoyl phosphate + 2 H+ | cytosol | 2.7.2.2 | arcC | -
NODOx: Nitric oxide dioxygenase | Nicotinamide adenine dinucleotide - reduced + 2 Nitric oxide + 2 O2 → H+ + Nicotinamide adenine dinucleotide + 2 Nitrate | cytosol | 1.14.12.17 | hmpA | -
NODOy: Nitric oxide dioxygenase | Nicotinamide adenine dinucleotide phosphate - reduced + 2 Nitric oxide + 2 O2 → H+ + Nicotinamide adenine dinucleotide phosphate + 2 Nitrate | cytosol | 1.14.12.17 | hmpA | -